Folate biosynthesis in Candidatus Methylopumilus turicensis MMS-10A-171

Genome GCF_000953015.1 (Betaproteobacteria); 7 of 9 orthologous groups present.

- FolE2, GTP cyclohydrolase II (COG1469; EC 3.5.4.16): BN1209_RS02220 (WP_045750758.1, 266 aa)
- NIF3, GTP cyclohydrolase II (COG0327; EC 3.5.4.16): BN1209_RS01055 (WP_045750568.1, 248 aa)
- FolB, Dihydroneopterin aldolase (COG1539; EC 4.1.2.25): BN1209_RS07865 (WP_045752071.1, 119 aa)
- FolK, 7,8-dihydro-6-hydroxymethylpterin-pyrophosphokinase (COG0801; EC 2.7.6.3): BN1209_RS06815 (WP_045751506.1, 159 aa)
- FolP, Dihydropteroate synthase (COG0294; EC 2.5.1.15): BN1209_RS04185 (WP_045751089.1, 463 aa), BN1209_RS06380 (WP_045751435.1, 274 aa)
- FolC, Folylpolyglutamate synthase/Dihydrofolate synthase (COG0285; EC 6.3.2.12;EC 6.3.2.17): BN1209_RS04880 (WP_320408759.1, 415 aa)
- FolA, Dihydrofolate reductase (COG0262; EC 1.5.1.3): BN1209_RS02870 (WP_045750866.1, 160 aa)
Not found in this genome: FolE (COG0302), PhoA (COG1785)
